Organism: Actinomadura madurae. Proteins placed by automatic annotation (unreviewed entries).

Member: purine-nucleoside phosphorylase (EC 2.4.2.1). Genes: SAMN04489713_10361 (A0A1I5BX53)
  a purine 2'-deoxy-D-ribonucleoside + phosphate = a purine nucleobase + 2-deoxy-alpha-D-ribose 1-phosphate [RHEA:36431]

Pathway: purine nucleoside salvage (purine metabolism) in Actinomadura madurae.
